# Propanoate metabolism - Helicobacter enhydrae
KEGG pathway het00640
Organism: Helicobacter enhydrae (Prokaryotes > Bacteria > Campylobacterota > Helicobacter)
The steps and any description are KEGG's general ones. This genome's genes are matched to them by orthology.
Class: Metabolism > Carbohydrate metabolism

Reactions
  Propanoyl-CoA => 2-Oxobutanoate. 2 Oxidized ferredoxin + 2-Oxobutanoate + CoA <=> 2 Reduced ferredoxin + Propanoyl-CoA + CO2 + 2 H+ (R01199, EC 1.2.7.1). Catalysed by pyruvate ferredoxin oxidoreductase alpha subunit: BBW65_00545; pyruvate ferredoxin oxidoreductase beta subunit: BBW65_00550; pyruvate ferredoxin oxidoreductase delta subunit: porD (BBW65_00540); pyruvate ferredoxin oxidoreductase gamma subunit: porC (BBW65_00535).
  Propanoyl phosphate <=> Propanoyl-CoA. Propanoyl-CoA + Orthophosphate <=> Propanoyl phosphate + CoA (R00921, EC 2.3.1.8). Catalysed by phosphate acetyltransferase: BBW65_02385.
  Propanoate <=> Propanoyl phosphate. ATP + Propanoate <=> ADP + Propanoyl phosphate (R01353, EC 2.7.2.1). Catalysed by acetate kinase: BBW65_02380.
  Acetyl-CoA => Malonyl-CoA. ATP + Acetyl-CoA + HCO3- <=> ADP + Orthophosphate + Malonyl-CoA (R00742, EC 6.4.1.2). Catalysed by acetyl-CoA carboxylase, biotin carboxylase subunit: BBW65_06945; acetyl-CoA carboxylase carboxyl transferase subunit alpha: BBW65_07175; acetyl-CoA carboxylase carboxyl transferase subunit beta: BBW65_05500; acetyl-CoA carboxylase biotin carboxyl carrier protein: BBW65_06940.

Compounds on the reference map, across all species
Acetyl-CoA; Succinate; Thiamin diphosphate; Malonyl-CoA; Succinyl-CoA; beta-Alanine; Propanoyl-CoA; 2-Oxobutanoate; Glycerone phosphate; Propanoate; (S)-Lactate; 3-Oxopropanoate; (S)-Lactaldehyde; Propanal; Acrylic acid; Methylglyoxal; Propane-1,2-diol; (S)-Methylmalonyl-CoA; Propynoate; Lactoyl-CoA; Propenoyl-CoA; 3-Hydroxypropanoate; (R)-Methylmalonyl-CoA; Methylmalonate; 2-Methylcitrate; beta-Alanyl-CoA; Propanoyl phosphate; (Z)-But-2-ene-1,2,3-tricarboxylate; (2S,3R)-3-Hydroxybutane-1,2,3-tricarboxylate; Hydroxyacetone; 3-Hydroxypropionyl-CoA; Propane-1-ol; Propionyladenylate; 2-Hydroxybutanoic acid; 3-Oxopropionyl-CoA; (S)-Methylmalonate semialdehyde; Enzyme N6-(lipoyl)lysine; Enzyme N6-(dihydrolipoyl)lysine; 2-(alpha-Hydroxypropyl)thiamine diphosphate; Enzyme N6-(S-propyldihydrolipoyl)lysine; 2-Methyl-trans-aconitate

Related pathways
  Glycolysis / Gluconeogenesis; Citrate cycle (TCA cycle); Glycine, serine and threonine metabolism; Cysteine and methionine metabolism; beta-Alanine metabolism; Pyruvate metabolism; Pantothenate and CoA biosynthesis
